Organism: Rattus norvegicus (translated from human by orthology)

Regulation collected from pathway and interaction resources:
1. Phosphorylation at Ser419 by A6J9M5 [HPRD, KEA, PhosphoSite, phosphoELM; PMID 17192257]

Target: Map4k1
Identifier: D3Z8I4